A KEGG organism pathway
Organism: Trichosurus vulpecula (common brushtail) (Eukaryotes > Animals > Mammals > other Metatheria)
Projected from a reference pathway through KEGG orthologs, so not all of it need apply to this organism.

[Interactions and regulation (reference wiring, genes placed by orthology)]
IL1B activates IL1R1/IL1RAP.
IL1R1/IL1RAP indirectly activates MAPK11 group (MAPK11, MAPK12, MAPK14, MAPK13) and MTOR.
MTOR indirectly induces expression of IRF4/118840890 [IRF4], RORC and RORA.
MAPK11 group indirectly induces expression of IRF4/118840890 [IRF4], RORC and RORA.
TGFB1 activates TGFBR1/TGFBR2.
TGFBR1/TGFBR2 activates SMAD2 group (SMAD2, SMAD3, SMAD4, 118831683 [SMAD4]).
SMAD2 group induces expression of RORC, RORA and IL23R/IL12RB1.
IL21 activates the complex of JAK1/JAK3 + IL21R.
IL6 activates the complex of JAK1/JAK2 + IL6R/IL6ST.
IL23A activates the complex of JAK2 + TYK2 + IL23R/IL12RB1.
IL21R activates STAT3.
STAT3 induces expression of RORC, RORA, HIF1A, IL23R/IL12RB1, IL17A, IL17F, IL21 and IL22.
IL6R/IL6ST activates STAT3.
IL23R/IL12RB1 activates STAT3.
CD4 binds LCK.
LCK activates 118856900 [ZAP70].
118856900 [ZAP70] activates LAT.
LAT activates PLCG1.
LAT indirectly activates MAPK3/MAPK1, MAPK11 group and MAPK8/MAPK9/MAPK10.
PLCG1 activates D-myo-Inositol 1,4,5-trisphosphate and Diacylglycerol.
Diacylglycerol activates PRKCQ.
MAPK11 group activates JUN by phosphorylation.
MAPK3/MAPK1 activates FOS by phosphorylation.
MAPK8/MAPK9/MAPK10 activates JUN by phosphorylation.
Calcium cation activates PPP3CB group (PPP3CB, PPP3CC, PPP3CA, PPP3R1).
PPP3CB group activates NFATC2/NFATC1/NFATC3 by dephosphorylation.
NFATC2/NFATC1/NFATC3 induces expression of IL17A, IL17F, IL21 and IL22.
The complex of HSP90AA1/HSP90AB1 + AHR indirectly activates IL17A, IL17F, IL21 and IL22.
The complex of RORC + RORA induces expression of IL17A, IL17F, IL21 and IL22.
The complex of CD3E + CD3G + CD3D + CD247 binds 118856900 [ZAP70].
CHUK/IKBKB/IKBKG phosphorylates NFKBIB/NFKBIA/NFKBIE.
IL4 activates the complex of JAK1/JAK3 + IL4R.
IL4R activates STAT6.
IL27/EBI3 activates the complex of IL27RA + JAK1/JAK2 + TYK2.
118849748 [IFNG]/118849785 [IFNG]/118851250 [IFNG] activates the complex of JAK1/JAK2 + IFNGR1/IFNGR2.
IL27RA activates STAT1.
STAT1 induces expression of 118846967 [TBX21].
IFNGR1/IFNGR2 activates STAT1.
118846967 [TBX21] inhibits RUNX1.
RUNX1 induces expression of RORC.
RORC induces expression of IL17A, IL17F, IL21 and IL22.
IL2 activates the complex of JAK1/JAK3 + IL2RA/IL2RB.
Retinoate indirectly activates the complex of RARA + RXRA/RXRB/RXRG.
IL2RA/IL2RB activates STAT5A/118845877 [STAT5B].

[Genes]
PLCG1 (118840765): phosphatidylinositol phospholipase C, gamma-1 [K01116; EC 3.1.4.11]
NFKB1 (118853637): nuclear factor NF-kappa-B p105 subunit [K02580]
NFKBIB (118838192): NF-kappa-B inhibitor beta [K02581]
HSP90AA1 (118841754): (RefSeq) heat shock protein HSP 90-alpha [K04079]
HSP90AB1 (118856587): (RefSeq) heat shock protein HSP 90-beta [K04079]
PPP3CB (118830262): (RefSeq) serine/threonine-protein phosphatase 2B catalytic subunit beta isoform isoform X1 [K04348; EC 3.1.3.16]
PPP3CC (118841495): (RefSeq) serine/threonine-protein phosphatase 2B catalytic subunit gamma isoform isoform X1 [K04348; EC 3.1.3.16]
PPP3CA (118852891): (RefSeq) serine/threonine-protein phosphatase 2B catalytic subunit alpha isoform isoform X1 [K04348; EC 3.1.3.16]
MAPK3 (118830980): mitogen-activated protein kinase 1/3 [K04371; EC 2.7.11.24]
MAPK1 (118847476): mitogen-activated protein kinase 1/3 [K04371; EC 2.7.11.24]
FOS (118829992): proto-oncogene protein c-fos [K04379]
IL1R1 (118846409): interleukin-1 receptor type 1 [K04386]
TGFBR2 (118850354): TGF-beta receptor type-2 isoform X1 [K04388; EC 2.7.11.30]
MAPK8 (118828245): mitogen-activated protein kinase 8/9/10 (c-Jun N-terminal kinase) [K04440; EC 2.7.11.24]
MAPK9 (118844016): mitogen-activated protein kinase 8/9/10 (c-Jun N-terminal kinase) [K04440; EC 2.7.11.24]
MAPK10 (118852741): mitogen-activated protein kinase 8/9/10 (c-Jun N-terminal kinase) [K04440; EC 2.7.11.24]
MAPK11 (118851558): p38 MAP kinase [K04441; EC 2.7.11.24]
MAPK12 (118851839): p38 MAP kinase [K04441; EC 2.7.11.24]
MAPK14 (118856435): p38 MAP kinase [K04441; EC 2.7.11.24]
MAPK13 (118857305): p38 MAP kinase [K04441; EC 2.7.11.24]
NFATC1 (118852739): nuclear factor of activated T-cells, cytoplasmic 1 [K04446]
JAK2 (118832282): Janus kinase 2 [K04447; EC 2.7.10.2]
JUN (118848940): transcription factor AP-1 [K04448]
CHUK (118828849): inhibitor of nuclear factor kappa-B kinase subunit alpha [K04467; EC 2.7.11.10]
SMAD2 (118847735): mothers against decapentaplegic homolog 2 [K04500]
118831683: mothers against decapentaplegic homolog 4 [K04501]
SMAD4 (118853504): mothers against decapentaplegic homolog 4 [K04501]
IL1B (118844336): interleukin-1 beta [K04519]
TGFBR1 (118830837): TGF-beta receptor type-1 [K04674; EC 2.7.11.30]
118849748: interferon gamma [K04687]
118849785: interferon gamma [K04687]
118851250: interferon gamma [K04687]
STAT3 (118846384): signal transducer and activator of transcription 3 [K04692]
IL1RAP (118848548): interleukin 1 receptor accessory protein [K04723]
NFKBIA (118843820): NF-kappa-B inhibitor alpha [K04734]
RELA (118853831): transcription factor p65 [K04735]
IL6R (118847654): interleukin-6 receptor subunit alpha [K05055]
IL6ST (118851541): interleukin-6 receptor subunit beta isoform X1 [K05060]
IL12RB1 (118833913): interleukin-12 receptor subunit beta-1 [K05063]
IL23R (118845405): interleukin-23 receptor [K05065]
IL2RA (118851599): interleukin-2 receptor subunit alpha [K05068]
IL2RB (118851466): interleukin-2 receptor subunit beta [K05069]
IL4R (118831067): interleukin-4 receptor subunit alpha [K05071]
IL21R (118831996): interleukin-21 receptor [K05075]
IFNGR1 (118856903): interferon gamma receptor 1 [K05132]
IFNGR2 (118838172): interferon gamma receptor 2 [K05133]
IL6 (118852003): interleukin-6 [K05405]
IL23A (118849530): interleukin-23 subunit alpha [K05426]
IL2 (118852823): interleukin-2 [K05429]
IL4 (118841351): interleukin-4 [K05430]
IL21 (118854401): interleukin-21 [K05434]
IL22 (118849924): interleukin-22 [K05445]
IL17A (118858401): interleukin-17A [K05489]
IL17F (118858818): interleukin-17F [K05494]
LCK (118837714): lymphocyte cell-specific protein tyrosine kinase [K05856; EC 2.7.10.2]
NFKBIE (118855960): NF-kappa-B inhibitor epsilon [K05872]
PPP3R1 (118843646): (RefSeq) calcineurin subunit B type 1 [K06268]
CD3D (118839151): T-cell surface glycoprotein CD3 delta chain [K06450]
CD3E (118840025): T-cell surface glycoprotein CD3 epsilon chain [K06451]
CD3G (118840065): T-cell surface glycoprotein CD3 gamma chain [K06452]
CD247 (118847768): CD3Z antigen, zeta polypeptide [K06453]
CD4 (118851692): T-cell surface glycoprotein CD4 [K06454]
118857865: HLA class II histocompatibility antigen, DRB1 beta chain-like [K06752]
118858578: DLA class II histocompatibility antigen, DR-1 beta chain-like isoform X1 [K06752]
MTOR (118835837): serine/threonine-protein kinase mTOR [K07203; EC 2.7.11.1]
IKBKB (118843636): inhibitor of nuclear factor kappa-B kinase subunit beta [K07209; EC 2.7.11.10]
IKBKG (118833128): inhibitor of nuclear factor kappa-B kinase subunit gamma [K07210]
118856900: tyrosine-protein kinase ZAP-70 [K07360; EC 2.7.10.2]
LAT (118831217): linker for activation of T cells family member 1 [K07362]
HIF1A (118828341): hypoxia-inducible factor 1 alpha [K08268]
RUNX1 (118839706): runt-related transcription factor 1 [K08367]
RXRA (118843724): retinoid X receptor alpha [K08524]
RXRB (118856106): retinoid X receptor beta [K08525]
RXRG (118845846): retinoid X receptor gamma [K08526]
RARA (118848671): retinoic acid receptor alpha [K08527]
RORA (118829952): RAR-related orphan receptor alpha [K08532]
RORC (118857215): RAR-related orphan receptor gamma [K08534]
AHR (118850206): aryl hydrocarbon receptor isoform X1 [K09093]
IRF4 (118833955): interferon regulatory factor 4 [K09445]
118840890: interferon regulatory factor 4 [K09445]
118846967: T-box transcription factor TBX21-like [K10166]
JAK1 (118847807): Janus kinase 1 [K11217; EC 2.7.10.2]
JAK3 (118834665): Janus kinase 3 [K11218; EC 2.7.10.2]
TYK2 (118849736): non-receptor tyrosine-protein kinase TYK2 [K11219; EC 2.7.10.2]
STAT1 (118836098): signal transducer and activator of transcription 1 [K11220]
STAT5A (118846383): signal transducer and activator of transcription 5A [K11223]
118845877: signal transducer and activator of transcription 5B [K11224]
STAT6 (118850506): signal transducer and activator of transcription 6 [K11225]
TGFB1 (118838177): transforming growth factor beta-1 proprotein [K13375]
NFATC2 (118844885): nuclear factor of activated T-cells, cytoplasmic 2 [K17332]
NFATC3 (118841355): nuclear factor of activated T-cells, cytoplasmic 3 [K17333]
PRKCQ (118852381): novel protein kinase C theta type [K18052; EC 2.7.11.13]
IL27RA (118833572): interleukin-27 receptor subunit alpha [K19598]
IL27 (118832168): interleukin-27 subunit alpha [K22629]
SMAD3 (118830096): mothers against decapentaplegic homolog 3 [K23605]
EBI3 (118831865): interleukin-27 subunit beta [K24476]

The pathway described above: Th17 cell differentiation - Trichosurus vulpecula (common brushtail)
KEGG pathway tvp04659
Class: Organismal Systems > Immune system
